Glycerophospholipid metabolism in Allopontixanthobacter sediminis

Class: Membrane lipid metabolism. Proteins placed by automatic annotation (unreviewed entries).

Member: glycerol-3-phosphate dehydrogenase [NAD(P)(+)] (EC 1.1.1.94); glycerol-3-phosphate dehydrogenase (NAD(+)) (EC 1.1.1.8). Genes: gpsA (GRI65_01405, A0A845AYV8)
  sn-glycerol 3-phosphate + NAD(+) = dihydroxyacetone phosphate + NADH + H(+) [RHEA:11092]
  sn-glycerol 3-phosphate + NADP(+) = dihydroxyacetone phosphate + NADPH + H(+) [RHEA:11096]
